Organism: Bryocella elongata. Proteins placed by automatic annotation (unreviewed entries).

Sub-pathway: isocitrate from oxaloacetate
Step 1 of 2: citrate synthase (unknown stereospecificity) (EC 2.3.3.16); citrate (Si)-synthase (EC 2.3.3.1). Genes: SAMN05421819_2653 (A0A1H5ZGS9)
  oxaloacetate + acetyl-CoA + H2O = citrate + CoA + H(+) [RHEA:16845]
Step 1 of 2: citrate synthase (unknown stereospecificity) (EC 2.3.3.16); citrate (Si)-synthase (EC 2.3.3.1); 2-methylcitrate synthase (EC 2.3.3.5). Genes: SAMN05421819_2219 (A0A1H5YC45)
  oxaloacetate + acetyl-CoA + H2O = citrate + CoA + H(+) [RHEA:16845]
  propanoyl-CoA + oxaloacetate + H2O = (2S,3S)-2-methylcitrate + CoA + H(+) [RHEA:23780]
Step 2 of 2: aconitate hydratase (EC 4.2.1.3). Genes: SAMN05421819_2988 (A0A1H6A8S0)
  citrate = D-threo-isocitrate [RHEA:10336]

Sub-pathway: succinate from succinyl-CoA (ligase route)
Step 1 of 1: succinate--CoA ligase (ADP-forming) (EC 6.2.1.5); succinate--CoA ligase (GDP-forming) (EC 6.2.1.4). Genes: sucD (SAMN05421819_1507, A0A1H5WB43), sucC (SAMN05421819_1505, A0A1H5WBI9)
  succinate + ATP + CoA = succinyl-CoA + ADP + phosphate [RHEA:17661]
  GTP + succinate + CoA = succinyl-CoA + GDP + phosphate [RHEA:22120]

Pathway: tricarboxylic acid cycle (carbohydrate metabolism) in Bryocella elongata.
